Nitrate reduction (assimilation) in Hermanssonia centrifuga

Class: Nitrogen metabolism. Proteins placed by automatic annotation (unreviewed entries).

Member: nitrite reductase [NAD(P)H] (EC 1.7.1.4); nitrite reductase (NADH) (EC 1.7.1.15). Genes: PHLCEN_2v7032 (A0A2R6NYB1)
  NH4(+) + 3 NAD(+) + 2 H2O = nitrite + 3 NADH + 5 H(+) [RHEA:24628]
  NH4(+) + 3 NADP(+) + 2 H2O = nitrite + 3 NADPH + 5 H(+) [RHEA:24632]
